Lipoprotein biosynthesis (diacylglyceryl transfer) in Alkalisalibacterium limincola

Class: Protein modification. Proteins placed by automatic annotation (unreviewed entries).

Member: phosphatidylglycerol--prolipoprotein diacylglyceryl transferase (EC 2.5.1.145). Genes: lgt (FU658_12375, A0A5C8KKS5)
  L-cysteinyl-[prolipoprotein] + a 1,2-diacyl-sn-glycero-3-phospho-(1'-sn-glycerol) = an S-1,2-diacyl-sn-glyceryl-L-cysteinyl-[prolipoprotein] + sn-glycerol 1-phosphate + H(+) [RHEA:56712]
